A KEGG organism pathway
Organism: Niallia taxi (Prokaryotes > Bacteria > Bacilli > Niallia)
The steps and any description are KEGG's general ones. This genome's genes are matched to them by orthology.

## Reaction sequence 1
(1) Acetyl-[acyl-carrier protein] + Malonyl-[acyl-carrier protein] => Acetoacetyl-[acp]. Acetyl-[acyl-carrier protein] + Malonyl-[acyl-carrier protein] <=> Acetoacetyl-[acp] + CO2 + Acyl-carrier protein (R04355, EC 2.3.1.179). Catalysed by 3-oxoacyl-[acyl-carrier-protein] synthase II: fabF (NQZ71_09950), fabF (NQZ71_17420).
(2) Acetoacetyl-[acp] <=> (3R)-3-Hydroxybutanoyl-[acyl-carrier protein]. (3R)-3-Hydroxybutanoyl-[acyl-carrier protein] + NADP+ <=> Acetoacetyl-[acp] + NADPH + H+ (R04533, EC 1.1.1.100). Catalysed by 3-oxoacyl-[acyl-carrier protein] reductase: NQZ71_05320, NQZ71_11480, NQZ71_11485, NQZ71_14540, fabG (NQZ71_15070), NQZ71_21460, NQZ71_21865.
(3) (3R)-3-Hydroxybutanoyl-[acyl-carrier protein] <=> But-2-enoyl-[acyl-carrier protein]. (3R)-3-Hydroxybutanoyl-[acyl-carrier protein] <=> But-2-enoyl-[acyl-carrier protein] + H2O (R04428, EC 4.2.1.59). Catalysed by 3-hydroxyacyl-[acyl-carrier-protein] dehydratase: fabZ (NQZ71_03575), fabZ (NQZ71_11550).
(4) But-2-enoyl-[acyl-carrier protein] <=> Butyryl-[acp]. Butyryl-[acp] + NAD+ <=> But-2-enoyl-[acyl-carrier protein] + NADH + H+ (R04429, EC 1.3.1.9). Catalysed by enoyl-[acyl-carrier protein] reductase I: fabI (NQZ71_17130), fabI (NQZ71_17250). Alternatively: Butyryl-[acp] + NADP+ <=> But-2-enoyl-[acyl-carrier protein] + NADPH + H+ (R04430, EC 1.3.1.10, 1.3.1.104). Catalysed by enoyl-[acyl-carrier protein] reductase I: fabI; enoyl-[acyl-carrier protein] reductase III: fabL (NQZ71_18495).
(5) Butyryl-[acp] + Malonyl-[acyl-carrier protein] => 3-Oxohexanoyl-[acp]. Butyryl-[acp] + Malonyl-[acyl-carrier protein] <=> 3-Oxohexanoyl-[acp] + CO2 + Acyl-carrier protein (R04952, EC 2.3.1.179). Catalysed by 3-oxoacyl-[acyl-carrier-protein] synthase II: fabF.
(6) 3-Oxohexanoyl-[acp] <=> (3R)-3-Hydroxyhexanoyl-[acyl-carrier protein]. (3R)-3-Hydroxyhexanoyl-[acyl-carrier protein] + NADP+ <=> 3-Oxohexanoyl-[acp] + NADPH + H+ (R04953, EC 1.1.1.100). Catalysed by 3-oxoacyl-[acyl-carrier protein] reductase: NQZ71_05320, NQZ71_11480, NQZ71_11485, NQZ71_14540, fabG, NQZ71_21460, NQZ71_21865.
(7) (3R)-3-Hydroxyhexanoyl-[acyl-carrier protein] <=> trans-Hex-2-enoyl-[acp]. (3R)-3-Hydroxyhexanoyl-[acyl-carrier protein] <=> trans-Hex-2-enoyl-[acp] + H2O (R04954, EC 4.2.1.59). Catalysed by 3-hydroxyacyl-[acyl-carrier-protein] dehydratase: fabZ.
(8) trans-Hex-2-enoyl-[acp] <=> Hexanoyl-[acp]. Hexanoyl-[acp] + NAD+ <=> trans-Hex-2-enoyl-[acp] + NADH + H+ (R04955, EC 1.3.1.9). Catalysed by enoyl-[acyl-carrier protein] reductase I: fabI. Alternatively: Hexanoyl-[acp] + NADP+ <=> trans-Hex-2-enoyl-[acp] + NADPH + H+ (R04956, EC 1.3.1.10, 1.3.1.104). Catalysed by enoyl-[acyl-carrier protein] reductase I: fabI; enoyl-[acyl-carrier protein] reductase III: fabL.
(9) Hexanoyl-[acp] + Malonyl-[acyl-carrier protein] => 3-Oxooctanoyl-[acp]. Hexanoyl-[acp] + Malonyl-[acyl-carrier protein] <=> 3-Oxooctanoyl-[acp] + CO2 + Acyl-carrier protein (R04957, EC 2.3.1.179). Catalysed by 3-oxoacyl-[acyl-carrier-protein] synthase II: fabF.
(10) 3-Oxooctanoyl-[acp] <=> (3R)-3-Hydroxyoctanoyl-[acyl-carrier protein]. (3R)-3-Hydroxyoctanoyl-[acyl-carrier protein] + NADP+ <=> 3-Oxooctanoyl-[acp] + NADPH + H+ (R04536, EC 1.1.1.100). Catalysed by 3-oxoacyl-[acyl-carrier protein] reductase: NQZ71_05320, NQZ71_11480, NQZ71_11485, NQZ71_14540, fabG, NQZ71_21460, NQZ71_21865.
(11) (3R)-3-Hydroxyoctanoyl-[acyl-carrier protein] <=> trans-Oct-2-enoyl-[acp]. (3R)-3-Hydroxyoctanoyl-[acyl-carrier protein] <=> trans-Oct-2-enoyl-[acp] + H2O (R04537, EC 4.2.1.59). Catalysed by 3-hydroxyacyl-[acyl-carrier-protein] dehydratase: fabZ.
(12) trans-Oct-2-enoyl-[acp] <=> Octanoyl-[acp]. Octanoyl-[acp] + NAD+ <=> trans-Oct-2-enoyl-[acp] + NADH + H+ (R04958, EC 1.3.1.9). Catalysed by enoyl-[acyl-carrier protein] reductase I: fabI. Alternatively: Octanoyl-[acp] + NADP+ <=> trans-Oct-2-enoyl-[acp] + NADPH + H+ (R04959, EC 1.3.1.10, 1.3.1.104). Catalysed by enoyl-[acyl-carrier protein] reductase I: fabI; enoyl-[acyl-carrier protein] reductase III: fabL.
(13) Octanoyl-[acp] + Malonyl-[acyl-carrier protein] => 3-Oxodecanoyl-[acp]. Octanoyl-[acp] + Malonyl-[acyl-carrier protein] <=> 3-Oxodecanoyl-[acp] + CO2 + Acyl-carrier protein (R04960, EC 2.3.1.179). Catalysed by 3-oxoacyl-[acyl-carrier-protein] synthase II: fabF.
(14) 3-Oxodecanoyl-[acp] <=> (3R)-3-Hydroxydecanoyl-[acyl-carrier protein]. (3R)-3-Hydroxydecanoyl-[acyl-carrier protein] + NADP+ <=> 3-Oxodecanoyl-[acp] + NADPH (R04534, EC 1.1.1.100). Catalysed by 3-oxoacyl-[acyl-carrier protein] reductase: NQZ71_05320, NQZ71_11480, NQZ71_11485, NQZ71_14540, fabG, NQZ71_21460, NQZ71_21865.
(15) (3R)-3-Hydroxydecanoyl-[acyl-carrier protein] <=> trans-Dec-2-enoyl-[acp]. (3R)-3-Hydroxydecanoyl-[acyl-carrier protein] <=> trans-Dec-2-enoyl-[acp] + H2O (R04535, EC 4.2.1.59). Catalysed by 3-hydroxyacyl-[acyl-carrier-protein] dehydratase: fabZ.
(16) trans-Dec-2-enoyl-[acp] <=> Decanoyl-[acp]. Decanoyl-[acp] + NAD+ <=> trans-Dec-2-enoyl-[acp] + NADH + H+ (R04961, EC 1.3.1.9). Catalysed by enoyl-[acyl-carrier protein] reductase I: fabI. Alternatively: Decanoyl-[acp] + NADP+ <=> trans-Dec-2-enoyl-[acp] + NADPH + H+ (R04962, EC 1.3.1.10, 1.3.1.104). Catalysed by enoyl-[acyl-carrier protein] reductase I: fabI; enoyl-[acyl-carrier protein] reductase III: fabL.
(17) Decanoyl-[acp] + Malonyl-[acyl-carrier protein] => 3-Oxododecanoyl-[acp]. Decanoyl-[acp] + Malonyl-[acyl-carrier protein] <=> 3-Oxododecanoyl-[acp] + CO2 + Acyl-carrier protein (R04963, EC 2.3.1.179). Catalysed by 3-oxoacyl-[acyl-carrier-protein] synthase II: fabF.
(18) 3-Oxododecanoyl-[acp] <=> (3R)-3-Hydroxydodecanoyl-[acyl-carrier protein]. (3R)-3-Hydroxydodecanoyl-[acyl-carrier protein] + NADP+ <=> 3-Oxododecanoyl-[acp] + NADPH + H+ (R04964, EC 1.1.1.100). Catalysed by 3-oxoacyl-[acyl-carrier protein] reductase: NQZ71_05320, NQZ71_11480, NQZ71_11485, NQZ71_14540, fabG, NQZ71_21460, NQZ71_21865.
(19) (3R)-3-Hydroxydodecanoyl-[acyl-carrier protein] <=> trans-Dodec-2-enoyl-[acp]. (3R)-3-Hydroxydodecanoyl-[acyl-carrier protein] <=> trans-Dodec-2-enoyl-[acp] + H2O (R04965, EC 4.2.1.59). Catalysed by 3-hydroxyacyl-[acyl-carrier-protein] dehydratase: fabZ.
(20) trans-Dodec-2-enoyl-[acp] <=> Dodecanoyl-[acyl-carrier protein]. Dodecanoyl-[acyl-carrier protein] + NAD+ <=> trans-Dodec-2-enoyl-[acp] + NADH + H+ (R04724, EC 1.3.1.9). Catalysed by enoyl-[acyl-carrier protein] reductase I: fabI. Alternatively: Dodecanoyl-[acyl-carrier protein] + NADP+ <=> trans-Dodec-2-enoyl-[acp] + NADPH + H+ (R04725, EC 1.3.1.10, 1.3.1.104). Catalysed by enoyl-[acyl-carrier protein] reductase I: fabI; enoyl-[acyl-carrier protein] reductase III: fabL.
(21) Dodecanoyl-[acyl-carrier protein] + Malonyl-[acyl-carrier protein] => 3-Oxotetradecanoyl-[acp]. Dodecanoyl-[acyl-carrier protein] + Malonyl-[acyl-carrier protein] <=> 3-Oxotetradecanoyl-[acp] + CO2 + Acyl-carrier protein (R04726, EC 2.3.1.179). Catalysed by 3-oxoacyl-[acyl-carrier-protein] synthase II: fabF.
(22) 3-Oxotetradecanoyl-[acp] <=> (3R)-3-Hydroxytetradecanoyl-[acyl-carrier protein]. (3R)-3-Hydroxytetradecanoyl-[acyl-carrier protein] + NADP+ <=> 3-Oxotetradecanoyl-[acp] + NADPH + H+ (R04566, EC 1.1.1.100). Catalysed by 3-oxoacyl-[acyl-carrier protein] reductase: NQZ71_05320, NQZ71_11480, NQZ71_11485, NQZ71_14540, fabG, NQZ71_21460, NQZ71_21865.
(23) (3R)-3-Hydroxytetradecanoyl-[acyl-carrier protein] <=> trans-Tetradec-2-enoyl-[acp]. (3R)-3-Hydroxytetradecanoyl-[acyl-carrier protein] <=> trans-Tetradec-2-enoyl-[acp] + H2O (R04568, EC 4.2.1.59). Catalysed by 3-hydroxyacyl-[acyl-carrier-protein] dehydratase: fabZ.
(24) trans-Tetradec-2-enoyl-[acp] <=> Tetradecanoyl-[acp]. Tetradecanoyl-[acp] + NAD+ <=> trans-Tetradec-2-enoyl-[acp] + NADH + H+ (R04966, EC 1.3.1.9). Catalysed by enoyl-[acyl-carrier protein] reductase I: fabI. Alternatively: Tetradecanoyl-[acp] + NADP+ <=> trans-Tetradec-2-enoyl-[acp] + NADPH + H+ (R04967, EC 1.3.1.10, 1.3.1.104). Catalysed by enoyl-[acyl-carrier protein] reductase I: fabI; enoyl-[acyl-carrier protein] reductase III: fabL.
(25) Tetradecanoyl-[acp] + Malonyl-[acyl-carrier protein] => 3-Oxohexadecanoyl-[acp]. Tetradecanoyl-[acp] + Malonyl-[acyl-carrier protein] <=> 3-Oxohexadecanoyl-[acp] + CO2 + Acyl-carrier protein (R04968, EC 2.3.1.179). Catalysed by 3-oxoacyl-[acyl-carrier-protein] synthase II: fabF.
(26) 3-Oxohexadecanoyl-[acp] <=> (3R)-3-Hydroxypalmitoyl-[acyl-carrier protein]. (3R)-3-Hydroxypalmitoyl-[acyl-carrier protein] + NADP+ <=> 3-Oxohexadecanoyl-[acp] + NADPH + H+ (R04543, EC 1.1.1.100). Catalysed by 3-oxoacyl-[acyl-carrier protein] reductase: NQZ71_05320, NQZ71_11480, NQZ71_11485, NQZ71_14540, fabG, NQZ71_21460, NQZ71_21865.
(27) (3R)-3-Hydroxypalmitoyl-[acyl-carrier protein] <=> trans-Hexadec-2-enoyl-[acp]. (3R)-3-Hydroxypalmitoyl-[acyl-carrier protein] <=> trans-Hexadec-2-enoyl-[acp] + H2O (R04544, EC 4.2.1.59). Catalysed by 3-hydroxyacyl-[acyl-carrier-protein] dehydratase: fabZ.
(28) trans-Hexadec-2-enoyl-[acp] <=> Hexadecanoyl-[acp]. Hexadecanoyl-[acp] + NAD+ <=> trans-Hexadec-2-enoyl-[acp] + NADH + H+ (R04969, EC 1.3.1.9). Catalysed by enoyl-[acyl-carrier protein] reductase I: fabI. Alternatively: Hexadecanoyl-[acp] + NADP+ <=> trans-Hexadec-2-enoyl-[acp] + NADPH + H+ (R04970, EC 1.3.1.10, 1.3.1.104). Catalysed by enoyl-[acyl-carrier protein] reductase I: fabI; enoyl-[acyl-carrier protein] reductase III: fabL.

## Reaction sequence 2 (genes listed for only part of it)
(1) Acetyl-CoA <=> Malonyl-CoA. ATP + Acetyl-CoA + HCO3- <=> ADP + Orthophosphate + Malonyl-CoA (R00742, EC 6.4.1.2). Catalysed by acetyl-CoA carboxylase, biotin carboxylase subunit: accC (NQZ71_08690); acetyl-CoA carboxylase carboxyl transferase subunit alpha: accA (NQZ71_07000); acetyl-CoA carboxylase carboxyl transferase subunit beta: accD (NQZ71_06995); acetyl-CoA carboxylase biotin carboxyl carrier protein: accB (NQZ71_08685).
(2) Malonyl-CoA => Malonyl-[acyl-carrier protein]. Malonyl-CoA + Acyl-carrier protein <=> CoA + Malonyl-[acyl-carrier protein] (R01626, EC 2.3.1.39). Catalysed by [acyl-carrier-protein] S-malonyltransferase: fabD (NQZ71_15075), fabD (NQZ71_25045).
(3) From the substrate of step 1: Acetyl-CoA => Acetyl-[acyl-carrier protein]. Reaction R01624. No gene is listed for this step.
(4) Acetyl-[acyl-carrier protein] + Malonyl-[acyl-carrier protein] => Acetoacetyl-[acp]. Reaction R04355 (fabF), as in step 1 of reaction sequence 1.
  Alternative to steps 3-4: Acetyl-CoA + Malonyl-[acyl-carrier protein] => Acetoacetyl-[acp]. Acetyl-CoA + Malonyl-[acyl-carrier protein] <=> Acetoacetyl-[acp] + CoA + CO2 (R10707, EC 2.3.1.180). Catalysed by 3-oxoacyl-[acyl-carrier-protein] synthase III: NQZ71_10175, NQZ71_17425.

## Further reactions
  Hexadecanoic acid => Palmitoyl-CoA. ATP + Hexadecanoic acid + CoA <=> AMP + Palmitoyl-CoA + Diphosphate (R01280, EC 6.2.1.3). Catalysed by long-chain-fatty-acid---CoA ligase: NQZ71_07200.
  Acyl-[acyl-carrier protein] + Malonyl-[acyl-carrier protein] => 3-Oxoacyl-[acyl-carrier protein]. Acyl-[acyl-carrier protein] + Malonyl-[acyl-carrier protein] <=> 3-Oxoacyl-[acyl-carrier protein] + CO2 + Acyl-carrier protein (R02768, EC 2.3.1.179). Catalysed by 3-oxoacyl-[acyl-carrier-protein] synthase II: fabF.
  3-Oxoacyl-[acyl-carrier protein] <=> (3R)-3-Hydroxyacyl-[acyl-carrier protein]. (3R)-3-Hydroxyacyl-[acyl-carrier protein] + NADP+ <=> 3-Oxoacyl-[acyl-carrier protein] + NADPH + H+ (R02767, EC 1.1.1.100). Catalysed by 3-oxoacyl-[acyl-carrier protein] reductase: NQZ71_05320, NQZ71_11480, NQZ71_11485, NQZ71_14540, fabG, NQZ71_21460, NQZ71_21865.
  (3R)-3-Hydroxyacyl-[acyl-carrier protein] <=> trans-2,3-Dehydroacyl-[acyl-carrier protein]. (3R)-3-Hydroxyacyl-[acyl-carrier protein] <=> trans-2,3-Dehydroacyl-[acyl-carrier protein] + H2O (R10208, EC 4.2.1.59). Catalysed by 3-hydroxyacyl-[acyl-carrier-protein] dehydratase: fabZ.
  trans-2,3-Dehydroacyl-[acyl-carrier protein] <=> Acyl-[acyl-carrier protein]. Acyl-[acyl-carrier protein] + NAD+ <=> trans-2,3-Dehydroacyl-[acyl-carrier protein] + NADH + H+ (R01403, EC 1.3.1.9). Catalysed by enoyl-[acyl-carrier protein] reductase I: fabI.
  trans-2,3-Dehydroacyl-[acyl-carrier protein] <=> Acyl-[acyl-carrier protein]. Acyl-[acyl-carrier protein] + NADP+ <=> trans-2,3-Dehydroacyl-[acyl-carrier protein] + NADPH + H+ (R01404, EC 1.3.1.10, 1.3.1.104). Catalysed by enoyl-[acyl-carrier protein] reductase I: fabI; enoyl-[acyl-carrier protein] reductase III: fabL.
  Hexadecanoyl-[acp] + Malonyl-[acyl-carrier protein] => 3-Oxostearoyl-[acp]. Hexadecanoyl-[acp] + Malonyl-[acyl-carrier protein] <=> 3-Oxostearoyl-[acp] + Acyl-carrier protein + CO2 (R07762, EC 2.3.1.179). Catalysed by 3-oxoacyl-[acyl-carrier-protein] synthase II: fabF.
  3-Oxostearoyl-[acp] <=> (3R)-3-Hydroxyoctadecanoyl-[acyl-carrier protein]. 3-Oxostearoyl-[acp] + NADPH + H+ <=> (3R)-3-Hydroxyoctadecanoyl-[acyl-carrier protein] + NADP+ (R07763, EC 1.1.1.100). Catalysed by 3-oxoacyl-[acyl-carrier protein] reductase: NQZ71_05320, NQZ71_11480, NQZ71_11485, NQZ71_14540, fabG, NQZ71_21460, NQZ71_21865.
  (3R)-3-Hydroxyoctadecanoyl-[acyl-carrier protein] <=> (2E)-Octadecenoyl-[acp]. (3R)-3-Hydroxyoctadecanoyl-[acyl-carrier protein] <=> (2E)-Octadecenoyl-[acp] + H2O (R07764, EC 2.3.1.-, 4.2.1.-). Catalysed by 3-hydroxyacyl-[acyl-carrier-protein] dehydratase: fabZ.
  (2E)-Octadecenoyl-[acp] <=> Octadecanoyl-[acyl-carrier protein]. (2E)-Octadecenoyl-[acp] + NADH + H+ <=> Octadecanoyl-[acyl-carrier protein] + NAD+ (R07765, EC 1.3.1.9). Catalysed by enoyl-[acyl-carrier protein] reductase I: fabI.
  Long-chain fatty acid => Long-chain acyl-CoA. ATP + Long-chain fatty acid + CoA <=> AMP + Diphosphate + Long-chain acyl-CoA (R00390, EC 6.2.1.3). Catalysed by long-chain-fatty-acid---CoA ligase: NQZ71_07200.

## Other genes on the map
  NQZ71_15065: acyl carrier protein [K02078]

## Compounds on the reference map, across all species
Acetyl-CoA; Malonyl-CoA; Palmitoyl-CoA; Acyl-[acyl-carrier protein]; Acyl-carrier protein; Hexadecanoic acid; Malonate; Long-chain fatty acid; 3-Oxoacyl-[acyl-carrier protein]; trans-2,3-Dehydroacyl-[acyl-carrier protein]; (9Z)-Octadecenoic acid; Oleoyl-[acyl-carrier protein]; Malonyl-[acyl-carrier protein]; (3R)-3-Hydroxyacyl-[acyl-carrier protein]; Octadecanoic acid; Decanoic acid; Dodecanoic acid; Long-chain acyl-CoA; Acetyl-[acyl-carrier protein]; Octadecanoyl-[acyl-carrier protein]; cis-Dec-3-enoyl-[acp]; But-2-enoyl-[acyl-carrier protein]; (3R)-3-Hydroxybutanoyl-[acyl-carrier protein]; (3R)-3-Hydroxydecanoyl-[acyl-carrier protein]; (3R)-3-Hydroxyoctanoyl-[acyl-carrier protein]; (3R)-3-Hydroxypalmitoyl-[acyl-carrier protein]; (3R)-3-Hydroxytetradecanoyl-[acyl-carrier protein]; Dodecanoyl-[acyl-carrier protein]; Acetoacetyl-[acp]; Butyryl-[acp]; 3-Oxohexanoyl-[acp]; (3R)-3-Hydroxyhexanoyl-[acyl-carrier protein]; trans-Hex-2-enoyl-[acp]; Hexanoyl-[acp]; 3-Oxooctanoyl-[acp]; trans-Oct-2-enoyl-[acp]; Octanoyl-[acp]; 3-Oxodecanoyl-[acp]; trans-Dec-2-enoyl-[acp]; Decanoyl-[acp]; 3-Oxododecanoyl-[acp]; (3R)-3-Hydroxydodecanoyl-[acyl-carrier protein]; trans-Dodec-2-enoyl-[acp]; 3-Oxotetradecanoyl-[acp]; trans-Tetradec-2-enoyl-[acp]; Tetradecanoyl-[acp]; 3-Oxohexadecanoyl-[acp]; trans-Hexadec-2-enoyl-[acp]; Hexadecanoyl-[acp]; Octanoic acid; Tetradecanoic acid; (9Z)-Hexadecenoic acid; 3-Oxostearoyl-[acp]; (3R)-3-Hydroxyoctadecanoyl-[acyl-carrier protein]; (2E)-Octadecenoyl-[acp]; Hexadecenoyl-[acyl-carrier protein]; Long-chain acyl-[acyl-carrier protein]; n-7 Unsaturated acyl-[acyl-carrier protein]

This pathway is Fatty acid biosynthesis - Niallia taxi.
KEGG pathway ntx00061
Class: Metabolism > Lipid metabolism

## Modules complete in this genome
  beta-Oxidation, acyl-CoA synthesis (M00086)
  Fatty acid biosynthesis, initiation (M00082)
  Fatty acid biosynthesis, elongation (M00083)

## Related pathways
  Citrate cycle (TCA cycle); Fatty acid elongation; Fatty acid degradation; beta-Alanine metabolism; Glycerolipid metabolism; Glycerophospholipid metabolism; Pyruvate metabolism; Lipoic acid metabolism
